dTDP-L-rhamnose biosynthesis in Halopteris paniculata
Subsystem of phaeogem Halopteris paniculata, a genome-scale metabolic model of Halopteris paniculata. It holds 5 reactions and 9 genes.

1. dTDP-4-dehydrorhamnose reductase
   NADP+ + dTDP-β-L-rhamnose <-> dTDP-4-dehydro-β-L-rhamnose + NADPH + H+  (cytosol)
   Genes: H_paniculata_contig11002_653_1

2. dTTP:alpha-D-glucose-1-phosphate thymidylyltransferase
   dTTP + α-D-glucopyranose 1-phosphate + H+ -> dTDP-α-D-glucose + diphosphate  (cytosol)
   Genes: H_paniculata_contig3742_9852_1

3. dTDPglucose 4,6-hydro-lyase
   dTDP-α-D-glucose -> dTDP-4-dehydro-6-deoxy-α-D-glucopyranose + H2O  (cytosol)
   Genes: (H_paniculata_contig11002_653_1) or (H_paniculata_contig9516_17248_1) or (H_paniculata_contig4249_10854_1) or (H_paniculata_contig9516_17248_1 and H_paniculata_contig4249_10854_1)

4. dTDP-4-dehydrorhamnose 3,5-epimerase
   dTDP-4-dehydro-6-deoxy-α-D-glucopyranose -> dTDP-4-dehydro-β-L-rhamnose  (cytosol)
   Genes: H_paniculata_contig11002_653_1

5. alpha-D-Glucose 1-phosphate 1,6-phosphomutase
   α-D-glucopyranose 1-phosphate <-> D-glucopyranose 6-phosphate  (cytosol)
   Genes: (H_paniculata_contig85_16480_1) or (H_paniculata_contig593_13561_1) or (H_paniculata_contig3275_8791_1) or (H_paniculata_contig615_13864_1) or (H_paniculata_contig7138_15115_1)